Organism: Fragaria vesca
Source: MapMan bin assignment (PLAZA 5.0)

Genes assigned to this bin (1):
- FvH4_6g07240

MapMan bin: RNA processing > pre-mRNA splicing > U2-type-intron-specific major spliceosome > U4/U6 U5 small nuclear ribonucleoprotein particle (snRNP) > protein factor (SNU23)
Identifier: 16.2.1.5.2
Parent bin: RNA processing > pre-mRNA splicing > U2-type-intron-specific major spliceosome > U4/U6 U5 small nuclear ribonucleoprotein particle (snRNP)
